Dimethylallyl diphosphate biosynthesis in Mycobacterium arosiense ATCC BAA-1401 = DSM 45069

Class: Isoprenoid biosynthesis. Proteins placed by automatic annotation (unreviewed entries).

Sub-pathway: dimethylallyl diphosphate from (2E)-4-hydroxy-3-methylbutenyl diphosphate
Step 1 of 1: 4-hydroxy-3-methylbut-2-enyl diphosphate reductase (EC 1.17.7.4). Genes: ispH (BST14_19185, A0A1W9ZBJ9)
  dimethylallyl diphosphate + 2 oxidized [2Fe-2S]-[ferredoxin] + H2O = (2E)-4-hydroxy-3-methylbut-2-enyl diphosphate + 2 reduced [2Fe-2S]-[ferredoxin] + 2 H(+) [RHEA:24825]
  isopentenyl diphosphate + 2 oxidized [2Fe-2S]-[ferredoxin] + H2O = (2E)-4-hydroxy-3-methylbut-2-enyl diphosphate + 2 reduced [2Fe-2S]-[ferredoxin] + 2 H(+) [RHEA:24488]
